Organism: Tuber aestivum. Proteins placed by automatic annotation (unreviewed entries).

Sub-pathway: protein N(6)-(lipoyl)lysine from octanoyl-[acyl-carrier-protein]
Step 2 of 2: lipoyl synthase (EC 2.8.1.8). Genes: GSTUAT00007091001 (A0A292PMR6)
  [[Fe-S] cluster scaffold protein carrying a second [4Fe-4S](2+) cluster] + N(6)-octanoyl-L-lysyl-[protein] + 2 oxidized [2Fe-2S]-[ferredoxin] + 2 S-adenosyl-L-methionine + 4 H(+) = [[Fe-S] cluster scaffold protein] + N(6)-[(R)-dihydrolipoyl]-L-lysyl-[protein] + 4 Fe(3+) + 2 hydrogen sulfide + 2 5'-deoxyadenosine + 2 L-methionine + 2 reduced [2Fe-2S]-[ferredoxin] [RHEA:16585]

Pathway: protein lipoylation via endogenous pathway (protein modification) in Tuber aestivum.
